Calcr
Organism: Mus musculus (translated from human by orthology)
Evidence: text mining, prediction, high-throughput screens or automatic expansion of pathway diagrams; not curated as such by hand
Identifier: Q60755
Protein name: Calcitonin receptor

Text-mined or predicted regulation:
1. Transcription factors without a cited paper, each regulates transcription of Calcr: Batf, Bcl11a, Chd2, Ep300, Irf4, Nfkb1, Sp1, Tcf12 [ENCODE-distal]; Ctcf, Egr1, Esr1, Foxa1, Gata2, Gata3, Sox2, Stat1, Tfap2c [PAZAR, DoRothEA confidence D]; Sp3 [RegNetwork, TRED, DoRothEA confidence D]; Spi1 [ENCODE-distal, PAZAR, DoRothEA confidence D]